# Vesicle trafficking > post-Golgi trafficking > target membrane fusion > membrane fusion complexes > Qa-type SNARE components > SYP3-group component

Organism: Oryza sativa ssp. indica
Source: MapMan bin assignment (PLAZA 5.0)

Genes assigned to this bin (1):
- OsR498G0100268100.01

Identifier: 22.3.5.1.1.3
Parent bin: Vesicle trafficking > post-Golgi trafficking > target membrane fusion > membrane fusion complexes > Qa-type SNARE components
